2850323.3 (emmamglass/ProbioticsAndWomensHealth): fatty acid beta-oxidation II (peroxisome)
Organism: Diplocloster agilis
3 reactions and 5 genes.
The model file names no subsystems; reactions are grouped by the subsystem or pathway that their identifiers have in BiGG, VMH, KEGG or MetaCyc, so a group may be only a fragment of its pathway.
Gene identifiers with a prefix, such as abut:Ami103574_11250, appear to be sequence matches in KEGG and can belong to other species.

1. Acyl-Coa Oxidase (rxn35693_c), EC 1.3.3.6
   Hexanoyl-CoA + O2 -> (2E)-Hexenoyl-CoA + H2O2  (cytosol)
   Genes: abut:Ami103574_11250 or btk:BT9727_2327 or dalk:DSCA_58830 or boz:DBV39_08730 or fnu:FN1424

2. Acyl-Coa Oxidase (rxn35692_c), EC 1.3.3.6
   Myristoyl-CoA + O2 -> (2E)-Tetradecenoyl-CoA + H2O2  (cytosol)
   Genes: btk:BT9727_2327 or dalk:DSCA_58830 or boz:DBV39_08730

3. Acyl-Coa Oxidase (rxn35691_c), EC 1.3.3.6
   O2 + Palmitoyl-CoA -> (2E)-Hexadecenoyl-CoA + H2O2  (cytosol)
   Genes: btk:BT9727_2327 or dalk:DSCA_58830 or boz:DBV39_08730

Genes: abut:Ami103574_11250, btk:BT9727_2327, dalk:DSCA_58830, boz:DBV39_08730, fnu:FN1424